A KEGG organism pathway
Organism: Dickeya aquatica (Prokaryotes > Bacteria > Enterobacteria > Dickeya)
Projected from a reference pathway through KEGG orthologs, so not all of it need apply to this organism.

Reaction sequence 1
1. L-Valine <=> 3-Methyl-2-oxobutanoic acid. L-Valine + 2-Oxoglutarate <=> 3-Methyl-2-oxobutanoic acid + L-Glutamate (R01214, EC 2.6.1.42). Catalysed by branched-chain amino acid aminotransferase: DAQ1742_02416, ilvE (DAQ1742_04265).
2. 3-Methyl-2-oxobutanoic acid => 2-Dehydropantoate. 5,10-Methylenetetrahydrofolate + 3-Methyl-2-oxobutanoic acid + H2O <=> Tetrahydrofolate + 2-Dehydropantoate (R01226, EC 2.1.2.11). Catalysed by 3-methyl-2-oxobutanoate hydroxymethyltransferase: panB (DAQ1742_01006).
3. 2-Dehydropantoate <=> (R)-Pantoate. (R)-Pantoate + NADP+ <=> 2-Dehydropantoate + NADPH + H+ (R02472, EC 1.1.1.169). Catalysed by 2-dehydropantoate 2-reductase: panE (DAQ1742_03225).
4. New starting compound: L-Aspartate => beta-Alanine. L-Aspartate <=> beta-Alanine + CO2 (R00489, EC 4.1.1.11). Catalysed by aspartate 1-decarboxylase: panD (DAQ1742_01004).
5. (R)-Pantoate + beta-Alanine => Pantothenate. ATP + (R)-Pantoate + beta-Alanine <=> AMP + Diphosphate + Pantothenate (R02473, EC 6.3.2.1). Catalysed by pantoate--beta-alanine ligase: panC (DAQ1742_01005).

Reaction sequence 2
1. Pantothenate => D-4'-Phosphopantothenate. ATP + Pantothenate <=> ADP + D-4'-Phosphopantothenate (R03018, EC 2.7.1.33). Catalysed by type I pantothenate kinase: coaA (DAQ1742_00279).
2. D-4'-Phosphopantothenate => (R)-4'-Phosphopantothenoyl-L-cysteine. CTP + D-4'-Phosphopantothenate + L-Cysteine <=> CMP + Diphosphate + (R)-4'-Phosphopantothenoyl-L-cysteine (R04231, EC 6.3.2.5). Catalysed by phosphopantothenoylcysteine decarboxylase / phosphopantothenate---cysteine ligase: dfp (DAQ1742_00214).
3. (R)-4'-Phosphopantothenoyl-L-cysteine => Pantetheine 4'-phosphate. (R)-4'-Phosphopantothenoyl-L-cysteine <=> Pantetheine 4'-phosphate + CO2 (R03269, EC 4.1.1.36). Catalysed by phosphopantothenoylcysteine decarboxylase / phosphopantothenate---cysteine ligase: dfp.
4. Pantetheine 4'-phosphate <=> Dephospho-CoA. ATP + Pantetheine 4'-phosphate <=> Diphosphate + Dephospho-CoA (R03035, EC 2.7.7.3). Catalysed by pantetheine-phosphate adenylyltransferase: coaD (DAQ1742_00220).
5. Dephospho-CoA => CoA. ATP + Dephospho-CoA <=> ADP + CoA (R00130, EC 2.7.1.24). Catalysed by dephospho-CoA kinase: coaE (DAQ1742_03805).

Reaction sequence 3
1. Uracil <=> 5,6-Dihydrouracil. 5,6-Dihydrouracil + NAD+ <=> Uracil + NADH + H+ (R00977, EC 1.3.1.1). Catalysed by dihydropyrimidine dehydrogenase (NAD+) subunit PreT: DAQ1742_04385; dihydropyrimidine dehydrogenase (NAD+) subunit PreA: pydA (DAQ1742_04384).
2. 5,6-Dihydrouracil => 3-Ureidopropionate. 5,6-Dihydrouracil + H2O <=> 3-Ureidopropionate (R02269, EC 3.5.2.2). Catalysed by dihydropyrimidinase: dht (DAQ1742_04383).
3. 3-Ureidopropionate => beta-Alanine. 3-Ureidopropionate + H2O <=> beta-Alanine + CO2 + Ammonia (R00905, EC 3.5.1.6). Catalysed by beta-ureidopropionase / N-carbamoyl-L-amino-acid hydrolase: DAQ1742_04382.
4. New starting compound: Thymine => (R)-5,6-Dihydrothymine. (R)-5,6-Dihydrothymine + NAD+ <=> Thymine + NADH + H+ (R11026, EC 1.3.1.1). Catalysed by dihydropyrimidine dehydrogenase (NAD+) subunit PreT: DAQ1742_04385; dihydropyrimidine dehydrogenase (NAD+) subunit PreA: pydA.
5. (R)-5,6-Dihydrothymine => (R)-3-Ureidoisobutyrate. (R)-5,6-Dihydrothymine + H2O <=> (R)-3-Ureidoisobutyrate (R03055, EC 3.5.2.2). Catalysed by dihydropyrimidinase: dht.
6. (R)-3-Ureidoisobutyrate => (R)-3-Amino-2-methylpropanoate. (R)-3-Ureidoisobutyrate + H2O <=> (R)-3-Amino-2-methylpropanoate + CO2 + Ammonia (R04666, EC 3.5.1.6). Catalysed by beta-ureidopropionase / N-carbamoyl-L-amino-acid hydrolase: DAQ1742_04382.

Further reactions
* Pantetheine 4'-phosphate <=> Dephospho-CoA. Dephospho-CoA + H2O <=> Pantetheine 4'-phosphate + AMP (R03036, EC 3.6.1.9). Catalysed by nucleoside triphosphate diphosphatase: mazG (DAQ1742_03550).
* CoA + Apo-[acyl-carrier protein] => Acyl-carrier protein + Adenosine 3',5'-bisphosphate. CoA + Apo-[acyl-carrier protein] <=> Adenosine 3',5'-bisphosphate + Acyl-carrier protein (R01625, EC 2.7.8.7, 2.7.8.-). Catalysed by holo-[acyl-carrier protein] synthase: acpS (DAQ1742_01056); enterobactin synthetase component D / holo-[acyl-carrier protein] synthase: DAQ1742_00564; 4'-phosphopantetheinyl transferase: vfmJ (DAQ1742_04331).
* Acyl-carrier protein => Pantetheine 4'-phosphate + Apo-[acyl-carrier protein]. Acyl-carrier protein + H2O <=> Pantetheine 4'-phosphate + Apo-[acyl-carrier protein] (R01623, EC 3.1.4.14). Catalysed by acyl carrier protein phosphodiesterase: acpH (DAQ1742_03244).
* Pyruvate => (S)-2-Acetolactate. (S)-2-Acetolactate + CO2 <=> 2 Pyruvate (R00226, EC 2.2.1.6). Catalysed by acetolactate synthase I/II/III large subunit: budB (DAQ1742_00733), ilvI (DAQ1742_03832), ilvB (DAQ1742_03849), ilvG (DAQ1742_04267); acetolactate synthase I/III small subunit: ilvH (DAQ1742_03831), ilvN (DAQ1742_03850); acetolactate synthase II small subunit: ilvM (DAQ1742_04266).
* (S)-2-Acetolactate => (R)-2,3-Dihydroxy-3-methylbutanoate. (R)-2,3-Dihydroxy-3-methylbutanoate + NADP+ <=> (S)-2-Acetolactate + NADPH + H+ (R04439, EC 1.1.1.86). Catalysed by ketol-acid reductoisomerase: ilvC (DAQ1742_04259).
* (R)-2,3-Dihydroxy-3-methylbutanoate => 3-Methyl-2-oxobutanoic acid. (R)-2,3-Dihydroxy-3-methylbutanoate <=> 3-Methyl-2-oxobutanoic acid + H2O (R04441, EC 4.2.1.9). Catalysed by dihydroxy-acid dehydratase: ilvD (DAQ1742_04264).
* Pantetheine => Pantetheine 4'-phosphate. ATP + Pantetheine <=> ADP + Pantetheine 4'-phosphate (R02971, EC 2.7.1.33). Catalysed by type I pantothenate kinase: coaA.
* N-((R)-Pantothenoyl)-L-cysteine => (R)-4'-Phosphopantothenoyl-L-cysteine. ATP + N-((R)-Pantothenoyl)-L-cysteine <=> ADP + (R)-4'-Phosphopantothenoyl-L-cysteine (R04391, EC 2.7.1.33). Catalysed by type I pantothenate kinase: coaA.

Compounds on the reference map, across all species
CoA; Pyruvate; L-Aspartate; Adenosine 3',5'-bisphosphate; L-Cysteine; beta-Alanine; Uracil; 3-Methyl-2-oxobutanoic acid; L-Valine; Acyl-carrier protein; 5,6-Dihydrouracil; (R)-Pantoate; Spermine; Pantetheine; Pantothenate; Dephospho-CoA; 2-Dehydropantoate; (R)-4-Dehydropantoate; (R)-3,3-Dimethylmalate; Pantetheine 4'-phosphate; 3-Ureidopropionate; D-4'-Phosphopantothenate; Apo-[acyl-carrier protein]; N-((R)-Pantothenoyl)-L-cysteine; (R)-2,3-Dihydroxy-3-methylbutanoate; (R)-4'-Phosphopantothenoyl-L-cysteine; 3-Aminopropanal; Pantothenol; (S)-2-Acetolactate; (R)-4-Phosphopantoate

Name of this pathway: Pantothenate and CoA biosynthesis - Dickeya aquatica
KEGG pathway daq00770
Class: Metabolism > Metabolism of cofactors and vitamins

Modules complete in this genome
* Valine/isoleucine biosynthesis, pyruvate => valine / 2-oxobutanoate => isoleucine (M00019)
* Pyrimidine degradation, uracil => beta-alanine, thymine => 3-aminoisobutanoate (M00046)
* Pantothenate biosynthesis, valine/L-aspartate => pantothenate (M00119)
* Coenzyme A biosynthesis, pantothenate => CoA (M00120)

Related pathways
* Glycolysis / Gluconeogenesis; Pyrimidine metabolism; Alanine, aspartate and glutamate metabolism; Cysteine and methionine metabolism; Arginine and proline metabolism; beta-Alanine metabolism; Propanoate metabolism
